Organism: Hordeum vulgare subsp. vulgare
Source: BarleyCyc enzyme list, placed on PMN pathways by enzyme name (computationally predicted pathway/genome database)

Reactions in order:
1. L-glutamate + H+ => 4-aminobutanoate + CO2 (EC 4.1.1.15)
   enzyme: glutamate decarboxylase A, encoded by HORVU.MOREX.r3.4HG0393690, HORVU.MOREX.r3.3HG0326050, HORVU.MOREX.r3.2HG0171720, HORVU.MOREX.r3.2HG0171750, HORVU.MOREX.r3.4HG0338100, HORVU.MOREX.r3.3HG0221300

Genes (6): HORVU.MOREX.r3.4HG0393690, HORVU.MOREX.r3.3HG0326050, HORVU.MOREX.r3.2HG0171720, HORVU.MOREX.r3.2HG0171750, HORVU.MOREX.r3.4HG0338100, HORVU.MOREX.r3.3HG0221300

This is the pathway L-glutamate degradation IX (via 4-aminobutanoate)

Identifier: PWY0-1305
Synonyms: glutamate dependent acid resistance; L-glutamate degradation IX (via 4-aminobutyrate)
Pathway class: Acid Resistance; L-glutamate Degradation
Evidence in the reference record: experimental
